Chorismate biosynthesis in Pimelobacter simplex

Class: Metabolic intermediate biosynthesis. Proteins placed by automatic annotation (unreviewed entries).

Sub-pathway: chorismate from D-erythrose 4-phosphate and phosphoenolpyruvate
Step 1 of 7: 3-deoxy-7-phosphoheptulonate synthase (EC 2.5.1.54). Genes: KR76_11205 (A0A0J9YH53)
  D-erythrose 4-phosphate + phosphoenolpyruvate + H2O = 7-phospho-2-dehydro-3-deoxy-D-arabino-heptonate + phosphate [RHEA:14717]
Step 2 of 7: 3-dehydroquinate synthase (EC 4.2.3.4). Genes: aroB (KR76_14720, A0A0A1DK35)
  7-phospho-2-dehydro-3-deoxy-D-arabino-heptonate = 3-dehydroquinate + phosphate [RHEA:21968]
Step 3 of 7: 3-dehydroquinate dehydratase (EC 4.2.1.10). Genes: aroQ (KR76_14715, A0A0A1DMA4)
  3-dehydroquinate = 3-dehydroshikimate + H2O [RHEA:21096]
Step 5 of 7: shikimate kinase (EC 2.7.1.71). Genes: aroK (KR76_14725, A0A0A1DQP4)
  shikimate + ATP = 3-phosphoshikimate + ADP + H(+) [RHEA:13121]
Step 6 of 7: 3-phosphoshikimate 1-carboxyvinyltransferase (EC 2.5.1.19). Genes: aroA (KR76_10065, A0A0A1DI52)
  3-phosphoshikimate + phosphoenolpyruvate = 5-O-(1-carboxyvinyl)-3-phosphoshikimate + phosphate [RHEA:21256]
Step 7 of 7: chorismate synthase (EC 4.2.3.5). Genes: aroC (KR76_14730, A0A0A1DJW8)
  5-O-(1-carboxyvinyl)-3-phosphoshikimate = chorismate + phosphate [RHEA:21020]
